Organism: Deminuibacter soli. Proteins placed by automatic annotation (unreviewed entries).

Member: ribonucleoside-diphosphate reductase (EC 1.17.4.1). Genes: DXN05_18745 (A0A3E1NF55), DXN05_18740 (A0A3E1NFG2)
  a 2'-deoxyribonucleoside 5'-diphosphate + [thioredoxin]-disulfide + H2O = a ribonucleoside 5'-diphosphate + [thioredoxin]-dithiol [RHEA:23252]

Pathway: DNA replication (genetic information processing) in Deminuibacter soli.
